# Protein processing in endoplasmic reticulum - Portunus trituberculatus (swimming crab)
KEGG pathway ptru04141
Organism: Portunus trituberculatus (swimming crab) (Eukaryotes > Animals > other Arthropods > Crustaceans)
The steps and any description are KEGG's general ones. This genome's genes are matched to them by orthology.
Class: Genetic Information Processing > Folding, sorting and degradation

The endoplasmic reticulum (ER) is a subcellular organelle where proteins are folded with the help of lumenal chaperones. Newly synthesized peptides enter the ER via the sec61 pore and are glycosylated. Correctly folded proteins are packaged into transport vesicles that shuttle them to the Golgi complex. Misfolded proteins are retained within the ER lumen in complex with molecular chaperones. Proteins that are terminally misfolded bind to BiP and are directed toward degradation through the proteasome in a process called ER-associated degradation (ERAD). Accumulation of misfolded proteins in the ER causes ER stress and activates a signaling pathway called the unfolded protein response (UPR). In certain severe situations, however, the protective mechanisms activated by the UPR are not sufficient to restore normal ER function and cells die by apoptosis.

Interactions and regulation (reference wiring, genes placed by orthology):
* Sec13/Sec31 binds Sec23/Sec24CD/Sec24AB and Sar1.
* 123513881 [PREB] activates Sar1.
* Ero1L activates Pdi group (Pdi, CaBP1, prtp, 123506313 [PDIA4]).
* 123511178 [BCAP31] binds the complex of l(1)G0320 group (l(1)G0320, SsRbeta, Tapdelta, 123505814 [SSR3]) + Sec61alpha/Sec61beta.
* Svip inhibits Gint3/p47/123517606 [UBXN1_4] and Npl4.
* Svip binds TER94.
* Gint3/p47/123517606 [UBXN1_4] binds TER94.
* Npl4 binds TER94 and Ufd1-like.
* PPP1R15 inhibits eIF2alpha by dephosphorylation.
* 123511315 [EIF2AK3] activates eIF2alpha by phosphorylation.
* wfs1 inhibits Atf6.
* Ire1 activates 123510425 [XBP1].
* Ask1 activates 123509393 [MAP2K7].
* 123509393 [MAP2K7] activates bsk.

Genes:
* Sec61alpha (123503595): protein transport protein Sec61 subunit alpha [K10956]
* Sec61beta (123509352): protein transport protein Sec61 subunit beta-like [K09481]
* Trp1 (123516224): translocation protein SEC62-like isoform X1 [K12275]
* Sec63 (123510049): translocation protein SEC63 homolog isoform X1 [K09540]
* 123510540: dolichyl-diphosphooligosaccharide--protein glycosyltransferase subunit 1-like [K12666]
* OstDelta (123520501): dolichyl-diphosphooligosaccharide--protein glycosyltransferase subunit 2-like isoform X1 [K12667]
* Dad1 (123501577): dolichyl-diphosphooligosaccharide--protein glycosyltransferase subunit DAD1-like [K12668]
* Ost48 (123505678): dolichyl-diphosphooligosaccharide--protein glycosyltransferase 48 kDa subunit-like [K12670]
* Stt3B (123502885): LOW QUALITY PROTEIN: dolichyl-diphosphooligosaccharide--protein glycosyltransferase subunit STT3B-like [K07151; EC 2.4.99.18]
* Stt3A (123506845): dolichyl-diphosphooligosaccharide--protein glycosyltransferase subunit STT3A-like [K07151; EC 2.4.99.18]
* Ostgamma (123509652): tumor suppressor candidate 3-like isoform X1 [K19478]
* 123501499: oligosaccharyltransferase complex subunit ostc-B-like [K26501]
* kud (123517560): transmembrane protein 258-like [K26502]
* 123505190: keratinocyte-associated protein 2-like isoform X1 [K28202]
* GCS1 (123507862): mannosyl-oligosaccharide glucosidase-like [K01228; EC 3.2.1.106]
* 123518567: ribosome-binding protein 1-like isoform X1 [K14000]
* Sil1 (123504277): nucleotide exchange factor SIL1-like [K14001]
* Grp170 (123501850): LOW QUALITY PROTEIN: hypoxia up-regulated protein 1-like [K09486]
* Hsc70-3 (123499494): endoplasmic reticulum chaperone BiP [K09490; EC 5.6.1.10]
* shv (123511473): dnaJ homolog shv-like [K09517]
* 123510734: dnaJ homolog subfamily C member 1-like [K09521]
* P58IPK (123499318): dnaJ homolog subfamily C member 3-like isoform X1 [K09523]
* 123498393: dnaJ homolog subfamily C member 10-like [K09530; EC 1.8.4.-]
* Gp93 (123512720): endoplasmin-like isoform X1 [K09487]
* GCS2alpha (123514010): neutral alpha-glucosidase AB-like [K05546; EC 3.2.1.207]
* GCS2beta (123516879): glucosidase 2 subunit beta-like isoform X1 [K08288]
* 123507033: calnexin-like [K08054]
* 123520434: protein disulfide-isomerase A3-like [K08056; EC 5.3.4.1]
* 123514543: calreticulin-like [K08057]
* 123511212: endoplasmic reticulum mannosyl-oligosaccharide 1,2-alpha-mannosidase-like isoform X1 [K23741; EC 3.2.1.209]
* 123498604: vesicular integral-membrane protein VIP36-like isoform X1 [K10082]
* ergic53 (123498567): protein ERGIC-53-like isoform X1 [K10080]
* 123513881: prolactin regulatory element-binding protein-like isoform X1 [K14003]
* Sar1 (123514277): GTP-binding protein SAR1-like [K07953; EC 3.6.5.-]
* Sec13 (123517113): protein SEC13 homolog [K14004]
* Sec31 (123520535): protein transport protein Sec31A-like isoform X1 [K14005]
* Sec23 (123499562): protein transport protein Sec23A-like isoform X1 [K14006]
* Sec24CD (123498817): protein transport protein Sec24C-like [K14007]
* Sec24AB (123519306): protein transport protein Sec24A-like isoform X1 [K14007]
* Uggt (123510037): UDP-glucose:glycoprotein glucosyltransferase 1-like isoform X1 [K11718; EC 2.4.1.-]
* 123516759: ER degradation-enhancing alpha-mannosidase-like protein 1 isoform X1 [K10084]
* 123508282: ER degradation-enhancing alpha-mannosidase-like protein 2 [K10085]
* Edem2 (123498466): ER degradation-enhancing alpha-mannosidase-like protein 3 [K10086]
* Pdi (123498517): LOW QUALITY PROTEIN: protein disulfide-isomerase-like [K09580; EC 5.3.4.1]
* 123506313: protein disulfide-isomerase A4-like [K09582; EC 5.3.4.1]
* CaBP1 (123511694): protein disulfide-isomerase A6 homolog [K09584; EC 5.3.4.1]
* prtp (123504840): thioredoxin domain-containing protein 5 homolog [K13984; EC 5.3.4.1]
* Ero1L (123517092): ero1-like protein isoform X1 [K10950; EC 1.8.4.-]
* 123515354: LOW QUALITY PROTEIN: endoplasmic reticulum lectin 1-like [K14008]
* l(1)G0320 (123505633): translocon-associated protein subunit alpha-like [K13249]
* SsRbeta (123511369): translocon-associated protein subunit beta-like [K13250]
* 123505814: translocon-associated protein subunit gamma-like [K13251]
* Tapdelta (123519286): translocon-associated protein subunit delta-like [K04571]
* 123511178: B-cell receptor-associated protein 31-like [K14009]
* TRAM (123504232): translocating chain-associated membrane protein 1-like isoform X1 [K14010]
* Der-1 (123509653): derlin-1-like isoform X1 [K11519]
* Der-2 (123505571): derlin-2-like [K13989]
* 123517606: UBX domain-containing protein 1-like [K24348]
* Gint3 (123511656): UBX domain-containing protein 6-like [K14011]
* p47 (123506374): NSFL1 cofactor p47-like [K14012]
* Svip (123501358): small VCP/p97-interacting protein-like [K14014]
* TER94 (123501114): transitional endoplasmic reticulum ATPase isoform X1 [K13525]
* Npl4 (123510056): nuclear protein localization protein 4 homolog isoform X1 [K14015]
* Ufd1-like (123508214): ubiquitin recognition factor in ER-associated degradation protein 1-like isoform X1 [K14016]
* 123503005: heat shock 70 kDa protein cognate 4 [K03283]
* 123514281: heat shock 70 kDa protein cognate 4-like isoform X1 [K03283]
* 123514283: LOW QUALITY PROTEIN: heat shock 70 kDa protein cognate 4-like [K03283]
* 123515140: heat shock cognate 71 kDa protein [K03283]
* Droj2 (123504417): LOW QUALITY PROTEIN: dnaJ homolog subfamily A member 1-like [K09502]
* 123518791: dnaJ homolog subfamily A member 2-like [K09503]
* 123514833: dnaJ homolog subfamily B member 12-like [K09518]
* 123519275: dnaJ homolog subfamily C member 5-like isoform X1 [K09525]
* 123501698: heat shock protein HSP 90-alpha [K04079]
* 123501699: heat shock protein HSP 90-alpha-like [K04079]
* 123500025: uncharacterized protein LOC123500025 isoform X1 [K09555]
* 123517505: hsp70-binding protein 1-like [K09562]
* 123508948: protein lethal(2)essential for life-like [K09542]
* Yod1 (123516764): OVARIAN TUMOR DOMAIN-containing deubiquitinating enzyme 2-like isoform X1 [K13719; EC 3.1.2.-]
* Plap (123514407): phospholipase A-2-activating protein-like [K14018]
* Rad23 (123516632): UV excision repair protein RAD23 homolog B-like [K10839]
* Ubqn (123510337): ubiquilin-1-like [K04523]
* Pngl (123510574): peptide-N(4)-(N-acetyl-beta- glucosaminyl)asparagine amidase-like [K01456; EC 3.5.1.52]
* 123504396: LOW QUALITY PROTEIN: ataxin-3-like [K11863; EC 3.4.22.-]
* Ube4B (123502049): ubiquitin conjugation factor E4 B-like [K10597; EC 2.3.2.27]
* 123511315: eukaryotic translation initiation factor 2-alpha kinase 3-like isoform X1 [K08860; EC 2.7.11.1]
* eIF2alpha (123516823): eukaryotic translation initiation factor 2 subunit 1-like [K03237]
* PPP1R15 (123512992): LOW QUALITY PROTEIN: flocculation protein FLO11-like [K14019]
* Atf6 (123517956): cyclic AMP-dependent transcription factor ATF-6 alpha-like isoform X1 [K09054]
* wfs1 (123501428): LOW QUALITY PROTEIN: wolframin-like [K14020]
* S1P (123517774): membrane-bound transcription factor site-1 protease-like [K08653; EC 3.4.21.112]
* S2P (123505017): membrane-bound transcription factor site-2 protease-like isoform X1 [K07765; EC 3.4.24.85]
* 123510425: uncharacterized protein LOC123510425 [K09027]
* Ire1 (123507038): serine/threonine-protein kinase/endoribonuclease IRE1-like isoform X1 [K08852; EC 2.7.11.1, 3.1.26.-]
* Ask1 (123502841): mitogen-activated protein kinase kinase kinase 15-like isoform X1 [K04426; EC 2.7.11.25]
* 123509393: dual specificity mitogen-activated protein kinase kinase hemipterous-like isoform X1 [K04431; EC 2.7.12.2]
* bsk (123500119): LOW QUALITY PROTEIN: stress-activated protein kinase JNK-like [K04440; EC 2.7.11.24]
* 123501246: E3 ubiquitin-protein ligase MARCHF6-like [K10661; EC 2.3.2.27]
* 123503321: ubiquitin-conjugating enzyme E2 J1-like isoform X1 [K10578; EC 2.3.2.23]
* 123514218: ubiquitin-conjugating enzyme E2 J2-like [K04554; EC 2.3.2.23]
* Ube2g1 (123513207): ubiquitin-conjugating enzyme E2 G1-like [K10575; EC 2.3.2.23]
* Ubc7 (123508612): ubiquitin-conjugating enzyme E2 G2 [K04555; EC 2.3.2.23]
* sip3 (123520301): E3 ubiquitin-protein ligase synoviolin-like [K10601; EC 2.3.2.27]
* 123500132: E3 ubiquitin-protein ligase RNF185-like isoform X1 [K10666; EC 2.3.2.27]
* 123519508: selenoprotein S A-like [K14025]
* 123519519: uncharacterized protein LOC123519519 isoform X1 [K14025]
* 123505621: protein sel-1 homolog 1-like isoform X1 [K14026]
* 123505795: protein sel-1 homolog 1-like [K14026]
* 123517431: E3 ubiquitin-protein ligase AMFR-like isoform X1 [K10636; EC 2.3.2.36]
* STUB1 (123513964): E3 ubiquitin-protein ligase CHIP-like [K09561; EC 2.3.2.27]
* eff (123499129): ubiquitin-conjugating enzyme E2-17 kDa isoform X1 [K06689; EC 2.3.2.23]
* park (123516212): E3 ubiquitin-protein ligase parkin-like isoform X1 [K04556; EC 2.3.2.31]
* Roc1a (123509381): RING-box protein 1A [K03868; EC 2.3.2.32]
* Cul1 (123512561): LOW QUALITY PROTEIN: cullin-1-like [K03347]
* SkpA (123520596): S-phase kinase-associated protein 1 isoform X1 [K03094]
